# RNA processing > pre-mRNA splicing > U2-type-intron-specific major spliceosome > U2 small nuclear ribonucleoprotein particle (snRNP) > splicing factor 3A complex

Organism: Oryza sativa ssp. indica
Source: MapMan bin assignment (PLAZA 5.0)

RNA processing > pre-mRNA splicing > U2-type-intron-specific major spliceosome > U2 small nuclear ribonucleoprotein particle (snRNP) > splicing factor 3A complex > component SF3A1 (1):
- OsR498G0203319700.01

RNA processing > pre-mRNA splicing > U2-type-intron-specific major spliceosome > U2 small nuclear ribonucleoprotein particle (snRNP) > splicing factor 3A complex > component SF3A2 (1):
- OsR498G0305626200.01

RNA processing > pre-mRNA splicing > U2-type-intron-specific major spliceosome > U2 small nuclear ribonucleoprotein particle (snRNP) > splicing factor 3A complex > component SF3A3 (1):
- OsR498G0306936200.01

Identifier: 16.2.1.2.3
Parent bin: RNA processing > pre-mRNA splicing > U2-type-intron-specific major spliceosome > U2 small nuclear ribonucleoprotein particle (snRNP)
Child terms with annotated genes: RNA processing > pre-mRNA splicing > U2-type-intron-specific major spliceosome > U2 small nuclear ribonucleoprotein particle (snRNP) > splicing factor 3A complex > component SF3A1 (1); RNA processing > pre-mRNA splicing > U2-type-intron-specific major spliceosome > U2 small nuclear ribonucleoprotein particle (snRNP) > splicing factor 3A complex > component SF3A2 (1); RNA processing > pre-mRNA splicing > U2-type-intron-specific major spliceosome > U2 small nuclear ribonucleoprotein particle (snRNP) > splicing factor 3A complex > component SF3A3 (1)
